Organism: Schrenkiella parvula
Source: MapMan bin assignment (PLAZA 5.0)

Genes assigned to this bin (2):
- Sp2g15870
- Sp1g11440

MapMan bin: External stimuli response > temperature > cold response > ICE-CBF cold acclimation transcriptional cascade > transcription factor (ICE1/2)
Identifier: 26.4.3.4.1
Parent bin: External stimuli response > temperature > cold response > ICE-CBF cold acclimation transcriptional cascade
